UDP-N-acetyl-alpha-D-glucosamine biosynthesis in Secundilactobacillus mixtipabuli

Class: Nucleotide-sugar biosynthesis. Proteins placed by automatic annotation (unreviewed entries).

Sub-pathway: UDP-N-acetyl-alpha-D-glucosamine from N-acetyl-alpha-D-glucosamine 1-phosphate
Step 1 of 1: UDP-N-acetylglucosamine diphosphorylase (EC 2.7.7.23); glucosamine-1-phosphate N-acetyltransferase (EC 2.3.1.157). Genes: glmU (IWT30_02287, A0A1Z5IFU2)
  N-acetyl-alpha-D-glucosamine 1-phosphate + UTP + H(+) = UDP-N-acetyl-alpha-D-glucosamine + diphosphate [RHEA:13509]
  alpha-D-glucosamine 1-phosphate + acetyl-CoA = N-acetyl-alpha-D-glucosamine 1-phosphate + CoA + H(+) [RHEA:13725]
